Pathway: Photosynthesis - antenna proteins - Gloeobacter kilaueensis
KEGG pathway glj00196
Organism: Gloeobacter kilaueensis (Prokaryotes > Bacteria > Cyanobacteriota > Gloeobacter)
Derived from the reference map by orthology, which does not show that the pathway is active here.
Class: Metabolism > Energy metabolism

## Genes
apcA (GKIL_1347): allophycocyanin, beta subunit [K02092]
apcB (GKIL_1346): allophycocyanin, beta subunit [K02093]
cpcB (GKIL_4377): allophycocyanin, beta subunit [K02093]
apcC (GKIL_1345): phycobilisome core linker protein [K02094]
apcD (GKIL_4276): allophycocyanin, beta subunit [K02095]
apcE (GKIL_1348): phycobilisome linker polypeptide [K02096]
cpcA (GKIL_4280): phycocyanin, alpha subunit [K02284]
cpcB (GKIL_4279): allophycocyanin, beta subunit [K02285]
GKIL_2345: phycobilisome linker polypeptide [K02286]
GKIL_1581: phycobilisome linker polypeptide [K02286]
GKIL_4301: CpcD/allophycocyanin linker domain protein [K02287]
GKIL_4302: phycoerythrin-associated linker protein [K02287]
cpcE (GKIL_4303): phycocyanobilin lyase alpha subunit [K02288; EC 4.4.1.32]
cpcF (GKIL_4304): HEAT repeat-containing PBS lyase [K02289; EC 4.4.1.32]
cpcA (GKIL_4284): phycocyanin, alpha subunit [K05376]
cpcB (GKIL_4285): allophycocyanin, beta subunit [K05377]
GKIL_4298: phycobilisome linker polypeptide [K05378]
GKIL_4299: phycobilisome linker polypeptide [K05379]
GKIL_4281: phycoerythrin linker protein [K05381]
GKIL_4287: hypothetical protein [K05382]
GKIL_4288: hypothetical protein [K05383]
GKIL_4290: oxidoreductase/HEAT repeat-containing protein [K05384]
GKIL_4283: HEAT repeat-containing PBS lyase [K05385]
GKIL_4282: HEAT repeat-containing PBS lyase [K05386]
